L-arginine biosynthesis in Amycolatopsis acidiphila

Class: Amino-acid biosynthesis. Proteins placed by automatic annotation (unreviewed entries).

Sub-pathway: N(2)-acetyl-L-ornithine from L-glutamate
Step 1 of 4: amino-acid N-acetyltransferase (EC 2.3.1.1); glutamate N-acetyltransferase (EC 2.3.1.35). Genes: argJ (FNH06_35325, A0A557ZVL2)
  L-glutamate + acetyl-CoA = N-acetyl-L-glutamate + CoA + H(+) [RHEA:24292]
  N(2)-acetyl-L-ornithine + L-glutamate = N-acetyl-L-glutamate + L-ornithine [RHEA:15349]
Step 2 of 4: acetylglutamate kinase (EC 2.7.2.8). Genes: argB (FNH06_35330, A0A557ZVL0)
  N-acetyl-L-glutamate + ATP = N-acetyl-L-glutamyl 5-phosphate + ADP [RHEA:14629]
Step 3 of 4: N-acetyl-gamma-glutamyl-phosphate reductase (EC 1.2.1.38). Genes: argC (FNH06_35320, A0A557ZVM8)
  N-acetyl-L-glutamate 5-semialdehyde + phosphate + NADP(+) = N-acetyl-L-glutamyl 5-phosphate + NADPH + H(+) [RHEA:21588]
Step 4 of 4: acetylornithine transaminase (EC 2.6.1.11). Genes: argD (FNH06_35335, A0A557ZVS2)
  N(2)-acetyl-L-ornithine + 2-oxoglutarate = N-acetyl-L-glutamate 5-semialdehyde + L-glutamate [RHEA:18049]

Sub-pathway: carbamoyl phosphate from bicarbonate
Step 1 of 1: carbamoyl-phosphate synthase (glutamine-hydrolyzing) (EC 6.3.5.5). Genes: carA (FNH06_28040, A0A558A247)
  hydrogencarbonate + L-glutamine + 2 ATP + H2O = carbamoyl phosphate + L-glutamate + 2 ADP + phosphate + 2 H(+) [RHEA:18633]
  L-glutamine + H2O = L-glutamate + NH4(+) [RHEA:15889]
Step 1 of 1: carbamoyl-phosphate synthase (glutamine-hydrolyzing) (EC 6.3.5.5); carbamoyl-phosphate synthase (ammonia) (EC 6.3.4.16). Genes: carB (FNH06_28045, A0A558A244)
  hydrogencarbonate + L-glutamine + 2 ATP + H2O = carbamoyl phosphate + L-glutamate + 2 ADP + phosphate + 2 H(+) [RHEA:18633]
  hydrogencarbonate + NH4(+) + 2 ATP = carbamoyl phosphate + 2 ADP + phosphate + 2 H(+) [RHEA:18029]

Sub-pathway: L-arginine from L-ornithine and carbamoyl phosphate
Step 2 of 3: argininosuccinate synthase (EC 6.3.4.5). Genes: argG (FNH06_35350, A0A557ZVQ4)
  L-citrulline + L-aspartate + ATP = 2-(N(omega)-L-arginino)succinate + AMP + diphosphate + H(+) [RHEA:10932]
Step 3 of 3: argininosuccinate lyase (EC 4.3.2.1). Genes: argH (FNH06_35355, A0A557ZVK5)
  2-(N(omega)-L-arginino)succinate = fumarate + L-arginine [RHEA:24020]

Not placed at a step:
Other members. Genes: argR (FNH06_35345, A0A557ZVM1)
